Phosphatidylcholine biosynthesis in Collybiopsis luxurians FD-317 M1

Class: Phospholipid metabolism. Proteins placed by automatic annotation (unreviewed entries).

Member: phosphatidyl-N-methylethanolamine N-methyltransferase (EC 2.1.1.71). Genes: GYMLUDRAFT_172700 (A0A0D0CQ67)
  a 1,2-diacyl-sn-glycero-3-phospho-N,N-dimethylethanolamine + S-adenosyl-L-methionine = a 1,2-diacyl-sn-glycero-3-phosphocholine + S-adenosyl-L-homocysteine + H(+) [RHEA:32739]
  a 1,2-diacyl-sn-glycero-3-phospho-N-methylethanolamine + S-adenosyl-L-methionine = a 1,2-diacyl-sn-glycero-3-phospho-N,N-dimethylethanolamine + S-adenosyl-L-homocysteine + H(+) [RHEA:32735]
Other members. Genes: GYMLUDRAFT_248526 (A0A0D0BLP8), GYMLUDRAFT_87557 (A0A0D0CCA1)
